A KEGG organism pathway
Organism: Clostridium tagluense (Prokaryotes > Bacteria > Clostridia > Clostridium)
The steps and any description are KEGG's general ones. This genome's genes are matched to them by orthology.

Reaction sequence 1 (genes listed for only part of it):
Step 1: GTP => 2,5-Diamino-6-(5-phospho-D-ribosylamino)pyrimidin-4(3H)-one. GTP + 4 H2O <=> Formate + 2,5-Diamino-6-(5-phospho-D-ribosylamino)pyrimidin-4(3H)-one + 2 Orthophosphate (R00425, EC 3.5.4.25). Catalysed by 3,4-dihydroxy 2-butanone 4-phosphate synthase / GTP cyclohydrolase II: LL095_17570.
Step 2: 2,5-Diamino-6-(5-phospho-D-ribosylamino)pyrimidin-4(3H)-one => 5-Amino-6-(5'-phosphoribosylamino)uracil. 2,5-Diamino-6-(5-phospho-D-ribosylamino)pyrimidin-4(3H)-one + H2O <=> 5-Amino-6-(5'-phosphoribosylamino)uracil + Ammonia (R03459, EC 3.5.4.26). Catalysed by diaminohydroxyphosphoribosylaminopyrimidine deaminase / 5-amino-6-(5-phosphoribosylamino)uracil reductase: ribD (LL095_17580).
Step 3: 5-Amino-6-(5'-phosphoribosylamino)uracil => 5-Amino-6-(5'-phospho-D-ribitylamino)uracil. 5-Amino-6-(5'-phospho-D-ribitylamino)uracil + NADP+ <=> 5-Amino-6-(5'-phosphoribosylamino)uracil + NADPH + H+ (R03458, EC 1.1.1.193). Catalysed by diaminohydroxyphosphoribosylaminopyrimidine deaminase / 5-amino-6-(5-phosphoribosylamino)uracil reductase: ribD.
Step 4: 5-Amino-6-(5'-phospho-D-ribitylamino)uracil => 5-Amino-6-(1-D-ribitylamino)uracil. Reaction R07280. No gene is listed for this step.
Step 5: New starting compound: D-Ribulose 5-phosphate => L-3,4-Dihydroxybutan-2-one 4-phosphate. D-Ribulose 5-phosphate <=> L-3,4-Dihydroxybutan-2-one 4-phosphate + Formate (R07281, EC 4.1.99.12). Catalysed by 3,4-dihydroxy 2-butanone 4-phosphate synthase / GTP cyclohydrolase II: LL095_17570.
Step 6: 5-Amino-6-(1-D-ribitylamino)uracil + L-3,4-Dihydroxybutan-2-one 4-phosphate => 6,7-Dimethyl-8-(D-ribityl)lumazine. 5-Amino-6-(1-D-ribitylamino)uracil + L-3,4-Dihydroxybutan-2-one 4-phosphate <=> 6,7-Dimethyl-8-(D-ribityl)lumazine + 2 H2O + Orthophosphate (R04457, EC 2.5.1.78). Catalysed by 6,7-dimethyl-8-ribityllumazine synthase: ribE (LL095_17565).
Step 7: 6,7-Dimethyl-8-(D-ribityl)lumazine => Riboflavin. 2 6,7-Dimethyl-8-(D-ribityl)lumazine <=> Riboflavin + 5-Amino-6-(1-D-ribitylamino)uracil (R00066, EC 2.5.1.9). Catalysed by riboflavin synthase: ribE (LL095_17575).
Step 8: Riboflavin => FMN. ATP + Riboflavin <=> ADP + FMN (R00549, EC 2.7.1.26). Catalysed by riboflavin kinase / FMN adenylyltransferase: LL095_14170.
Step 9: FMN => FAD. ATP + FMN <=> Diphosphate + FAD (R00161, EC 2.7.7.2). Catalysed by riboflavin kinase / FMN adenylyltransferase: LL095_14170.

Further reactions:
* FMN => Reduced FMN. Reduced FMN + NAD+ <=> FMN + NADH + H+ (R05705, EC 1.5.1.39). Catalysed by FMN reductase [NAD(P)H]: LL095_09030, LL095_09085.
* Dimethylallyl phosphate + Reduced FMN => Prenylated FMNH2. Dimethylallyl phosphate + Reduced FMN <=> Prenylated FMNH2 + Orthophosphate (R11225, EC 2.5.1.129). Catalysed by flavin prenyltransferase: LL095_12940.
* FMN => Reduced FMN. Reduced FMN + NADP+ <=> FMN + NADPH + H+ (R05706, EC 1.5.1.39). Catalysed by FMN reductase [NAD(P)H]: LL095_09030, LL095_09085.
* Prenol => Dimethylallyl phosphate. Prenol + ATP <=> Dimethylallyl phosphate + ADP (R12897, EC 2.7.1.-). Catalysed by hydroxyethylthiazole kinase: thiM (LL095_07525).

Name of this pathway: Riboflavin metabolism - Clostridium tagluense
KEGG pathway ctag00740
Class: Metabolism > Metabolism of cofactors and vitamins
